MapMan bin: Solute transport > carrier-mediated transport > DMT superfamily > NST-TPT group > phosphometabolite transporter (TPT/PPT/GPT/XPT)
Species: Pisum sativum
Database: MapMan bin assignment (PLAZA 5.0)
Identifier: 24.2.1.1.1
Parent bin: Solute transport > carrier-mediated transport > DMT superfamily > NST-TPT group

Genes assigned to this bin (10):
Psat0ss3962g0320 Psat1g055840 Psat1g169480 Psat1g183040 Psat2g129680 Psat4g008040 Psat4g057600 Psat5g160680 Psat5g194400 Psat7g116120
